# Riboflavin metabolism - Chryseobacterium fluminis
KEGG pathway cflu00740
Organism: Chryseobacterium fluminis (Prokaryotes > Bacteria > Bacteroidota > Chryseobacterium)
Genes are placed on KEGG's reference pathway by orthology. The organism may not use every step.
Class: Metabolism > Metabolism of cofactors and vitamins

## Riboflavin biosynthesis, plants and bacteria, GTP => riboflavin/FMN/FAD (module M00125, partly present)
1. GTP => 2,5-Diamino-6-(5-phospho-D-ribosylamino)pyrimidin-4(3H)-one. GTP + 4 H2O <=> Formate + 2,5-Diamino-6-(5-phospho-D-ribosylamino)pyrimidin-4(3H)-one + 2 Orthophosphate (R00425, EC 3.5.4.25). Catalysed by GTP cyclohydrolase II: ribA (ODZ84_06470), ribA (ODZ84_16770); 3,4-dihydroxy 2-butanone 4-phosphate synthase / GTP cyclohydrolase II: ribB (ODZ84_10075).
2. 2,5-Diamino-6-(5-phospho-D-ribosylamino)pyrimidin-4(3H)-one => 5-Amino-6-(5'-phosphoribosylamino)uracil. 2,5-Diamino-6-(5-phospho-D-ribosylamino)pyrimidin-4(3H)-one + H2O <=> 5-Amino-6-(5'-phosphoribosylamino)uracil + Ammonia (R03459, EC 3.5.4.26). Catalysed by diaminohydroxyphosphoribosylaminopyrimidine deaminase / 5-amino-6-(5-phosphoribosylamino)uracil reductase: ribD (ODZ84_17795).
3. 5-Amino-6-(5'-phosphoribosylamino)uracil => 5-Amino-6-(5'-phospho-D-ribitylamino)uracil. 5-Amino-6-(5'-phospho-D-ribitylamino)uracil + NADP+ <=> 5-Amino-6-(5'-phosphoribosylamino)uracil + NADPH + H+ (R03458, EC 1.1.1.193). Catalysed by diaminohydroxyphosphoribosylaminopyrimidine deaminase / 5-amino-6-(5-phosphoribosylamino)uracil reductase: ribD.
4. 5-Amino-6-(5'-phospho-D-ribitylamino)uracil => 5-Amino-6-(1-D-ribitylamino)uracil. Reaction R07280. No gene is listed for this step.
5. New starting compound: D-Ribulose 5-phosphate => L-3,4-Dihydroxybutan-2-one 4-phosphate. D-Ribulose 5-phosphate <=> L-3,4-Dihydroxybutan-2-one 4-phosphate + Formate (R07281, EC 4.1.99.12). Catalysed by 3,4-dihydroxy 2-butanone 4-phosphate synthase: ribB (ODZ84_05660); 3,4-dihydroxy 2-butanone 4-phosphate synthase / GTP cyclohydrolase II: ribB.
6. 5-Amino-6-(1-D-ribitylamino)uracil + L-3,4-Dihydroxybutan-2-one 4-phosphate => 6,7-Dimethyl-8-(D-ribityl)lumazine. 5-Amino-6-(1-D-ribitylamino)uracil + L-3,4-Dihydroxybutan-2-one 4-phosphate <=> 6,7-Dimethyl-8-(D-ribityl)lumazine + 2 H2O + Orthophosphate (R04457, EC 2.5.1.78). Catalysed by 6,7-dimethyl-8-ribityllumazine synthase: ribH (ODZ84_14800).
7. 6,7-Dimethyl-8-(D-ribityl)lumazine => Riboflavin. 2 6,7-Dimethyl-8-(D-ribityl)lumazine <=> Riboflavin + 5-Amino-6-(1-D-ribitylamino)uracil (R00066, EC 2.5.1.9). Catalysed by riboflavin synthase: ODZ84_11950.
8. Riboflavin => FMN. ATP + Riboflavin <=> ADP + FMN (R00549, EC 2.7.1.26). Catalysed by riboflavin kinase / FMN adenylyltransferase: ODZ84_02660.
9. FMN => FAD. ATP + FMN <=> Diphosphate + FAD (R00161, EC 2.7.7.2). Catalysed by riboflavin kinase / FMN adenylyltransferase: ODZ84_02660.
